MapMan bin: Carbohydrate metabolism > sucrose metabolism > regulation of sucrose/starch partitioning
Species: Amborella trichopoda
Database: MapMan bin assignment (PLAZA 5.0)
Identifier: 3.1.5
Parent bin: Carbohydrate metabolism > sucrose metabolism
Child terms with annotated genes: Carbohydrate metabolism > sucrose metabolism > regulation of sucrose/starch partitioning > bifunctional 6-phosphofructo-2-kinase and fructose-2,6-bisphosphatase (1)

Carbohydrate metabolism > sucrose metabolism > regulation of sucrose/starch partitioning > bifunctional 6-phosphofructo-2-kinase and fructose-2,6-bisphosphatase (1):
- ATR0681G099
